Pathway: Pentose phosphate pathway - Staphylococcus epidermidis RP62A (MRSE)
KEGG pathway ser00030
Organism: Staphylococcus epidermidis RP62A (MRSE) (Prokaryotes > Bacteria > Bacilli > Staphylococcus)
Derived from the reference map by orthology, which does not show that the pathway is active here.
Class: Metabolism > Carbohydrate metabolism

[Pentose phosphate pathway (Pentose phosphate cycle) (module M00004, complete in this genome)]
1. beta-D-Glucose 6-phosphate => D-Glucono-1,5-lactone 6-phosphate. beta-D-Glucose 6-phosphate + NADP+ <=> D-Glucono-1,5-lactone 6-phosphate + NADPH + H+ (R02736, EC 1.1.1.363, 1.1.1.49). Catalysed by glucose-6-phosphate 1-dehydrogenase: zwf-2 (SERP1067). Alternatively: beta-D-Glucose 6-phosphate + NAD+ <=> D-Glucono-1,5-lactone 6-phosphate + NADH + H+ (R10907, EC 1.1.1.363). Catalysed by glucose-6-phosphate 1-dehydrogenase: zwf-2.
2. D-Glucono-1,5-lactone 6-phosphate => 6-Phospho-D-gluconate. D-Glucono-1,5-lactone 6-phosphate + H2O <=> 6-Phospho-D-gluconate (R02035, EC 3.1.1.31). Catalysed by 6-phosphogluconolactonase: SERP1457.
3. 6-Phospho-D-gluconate => D-Ribulose 5-phosphate. 6-Phospho-D-gluconate + NADP+ <=> D-Ribulose 5-phosphate + CO2 + NADPH + H+ (R01528, EC 1.1.1.44). Catalysed by 6-phosphogluconate dehydrogenase: gnd (SERP1071). Alternatively: 6-Phospho-D-gluconate + NAD+ <=> D-Ribulose 5-phosphate + CO2 + NADH + H+ (R10221, EC 1.1.1.343). Catalysed by 6-phosphogluconate dehydrogenase: gnd.
4. D-Ribulose 5-phosphate <=> D-Xylulose 5-phosphate (R01529, EC 5.1.3.1). Catalysed by ribulose-phosphate 3-epimerase: rpe (SERP0788).
5. From the product of step 3: D-Ribulose 5-phosphate <=> D-Ribose 5-phosphate. D-Ribose 5-phosphate <=> D-Ribulose 5-phosphate (R01056, EC 5.3.1.6). Catalysed by ribose 5-phosphate isomerase A: rpiA (SERP1924).
6. D-Ribose 5-phosphate + D-Xylulose 5-phosphate <=> Sedoheptulose 7-phosphate + D-Glyceraldehyde 3-phosphate. Sedoheptulose 7-phosphate + D-Glyceraldehyde 3-phosphate <=> D-Ribose 5-phosphate + D-Xylulose 5-phosphate (R01641, EC 2.2.1.1). Catalysed by transketolase: tkt (SERP0912).
7. Sedoheptulose 7-phosphate + D-Glyceraldehyde 3-phosphate <=> D-Erythrose 4-phosphate + D-Fructose 6-phosphate (R08575, EC 2.2.1.2). Catalysed by transaldolase: tal (SERP1336).
8. D-Erythrose 4-phosphate + D-Xylulose 5-phosphate <=> D-Fructose 6-phosphate + D-Glyceraldehyde 3-phosphate. D-Fructose 6-phosphate + D-Glyceraldehyde 3-phosphate <=> D-Erythrose 4-phosphate + D-Xylulose 5-phosphate (R01067, EC 2.2.1.1). Catalysed by transketolase: tkt.
9. D-Fructose 6-phosphate <=> alpha-D-Glucose 6-phosphate. alpha-D-Glucose 6-phosphate <=> D-Fructose 6-phosphate (R13199, EC 5.3.1.9). Catalysed by glucose-6-phosphate isomerase: pgi (SERP0550).
10. alpha-D-Glucose 6-phosphate <=> beta-D-Glucose 6-phosphate (R02739, EC 5.3.1.9). Catalysed by glucose-6-phosphate isomerase: pgi.

[Formaldehyde assimilation, ribulose monophosphate pathway (module M00345, complete in this genome)]
1. D-Ribulose 5-phosphate + Formaldehyde <=> D-arabino-Hex-3-ulose 6-phosphate (R05338, EC 4.1.2.43). Catalysed by 3-hexulose-6-phosphate synthase: SERP0216.
2. D-arabino-Hex-3-ulose 6-phosphate <=> D-Fructose 6-phosphate (R05339, EC 5.3.1.27). Catalysed by 6-phospho-3-hexuloisomerase: SERP0217.
3. D-Fructose 6-phosphate => D-Fructose 1,6-bisphosphate. ATP + D-Fructose 6-phosphate <=> ADP + D-Fructose 1,6-bisphosphate (R00756, EC 2.7.1.11). Catalysed by 6-phosphofructokinase 1: pfkA (SERP1262).
4. D-Fructose 1,6-bisphosphate <=> D-Glyceraldehyde 3-phosphate. D-Fructose 1,6-bisphosphate <=> Glycerone phosphate + D-Glyceraldehyde 3-phosphate (R01068, EC 4.1.2.13). Catalysed by fructose-bisphosphate aldolase, class I: fdaB (SERP2166); fructose-bisphosphate aldolase, class II: fbaA (SERP1732).

[Further reactions]
D-Ribose 5-phosphate <=> 5-Phospho-alpha-D-ribose 1-diphosphate. ATP + D-Ribose 5-phosphate <=> AMP + 5-Phospho-alpha-D-ribose 1-diphosphate (R01049, EC 2.7.6.1). Catalysed by ribose-phosphate pyrophosphokinase: prsA (SERP0138).
D-Fructose 1,6-bisphosphate => D-Fructose 6-phosphate. D-Fructose 1,6-bisphosphate + H2O <=> D-Fructose 6-phosphate + Orthophosphate (R00762, EC 3.1.3.11). Catalysed by fructose-1,6-bisphosphatase III: SERP2076.
alpha-D-Glucose 6-phosphate <=> beta-D-Fructose 6-phosphate (R02740, EC 5.3.1.9). Catalysed by glucose-6-phosphate isomerase: pgi.
D-Gluconic acid => 6-Phospho-D-gluconate. ATP + D-Gluconic acid <=> ADP + 6-Phospho-D-gluconate (R01737, EC 2.7.1.12). Catalysed by gluconokinase: gntK (SERP2058).
D-Ribose <=> D-Ribose 5-phosphate. ATP + D-Ribose <=> ADP + D-Ribose 5-phosphate (R01051, EC 2.7.1.15). Catalysed by ribokinase: rbsK (SERP2100).
alpha-D-Ribose 1-phosphate <=> D-Ribose 5-phosphate (R01057, EC 5.4.2.2, 5.4.2.7). Catalysed by phosphoglucomutase: SERP2055; phosphopentomutase: deoB (SERP1743).
beta-D-Glucose <=> D-Glucono-1,5-lactone. beta-D-Glucose + NAD+ <=> D-Glucono-1,5-lactone + NADH + H+ (R01520, EC 1.1.1.47). Catalysed by glucose 1-dehydrogenase: gdh (SERP1839).
beta-D-Glucose <=> D-Glucono-1,5-lactone. beta-D-Glucose + NADP+ <=> D-Glucono-1,5-lactone + NADPH + H+ (R01521, EC 1.1.1.47). Catalysed by glucose 1-dehydrogenase: gdh.
2-Deoxy-D-ribose 1-phosphate <=> 2-Deoxy-D-ribose 5-phosphate (R02749, EC 5.4.2.7). Catalysed by phosphopentomutase: deoB.
2-Deoxy-D-ribose 5-phosphate <=> D-Glyceraldehyde 3-phosphate. 2-Deoxy-D-ribose 5-phosphate <=> D-Glyceraldehyde 3-phosphate + Acetaldehyde (R01066, EC 4.1.2.4). Catalysed by deoxyribose-phosphate aldolase: deoC (SERP1745).
Deoxyribose <=> 2-Deoxy-D-ribose 5-phosphate. 2-Deoxy-D-ribose 5-phosphate + ADP <=> Deoxyribose + ATP (R02750, EC 2.7.1.15). Catalysed by ribokinase: rbsK.

[Modules complete in this genome]
Formaldehyde assimilation, ribulose monophosphate pathway (M00345)
Pentose phosphate pathway (Pentose phosphate cycle) (M00004)
PRPP biosynthesis, ribose-5P => PRPP (M00005)
Pentose phosphate pathway, oxidative phase, glucose-6P => ribulose-5P (M00006)
Pentose phosphate pathway, non-oxidative phase, fructose-6P => ribose-5P (M00007)
Pentose phosphate pathway, archaea, fructose-6P => ribose-5P (M00580)
